Polyketide sugar unit biosynthesis - Rhodobacter capsulatus
KEGG pathway rcp00523
Organism: Rhodobacter capsulatus (Prokaryotes > Bacteria > Alphaproteobacteria > Rhodobacter)
Genes are placed on KEGG's reference pathway by orthology. The organism may not use every step.
Class: Metabolism > Metabolism of terpenoids and polyketides

[dTDP-L-Rha biosynthesis, Glc-1P => dTDP-L-Rha (module M00793, complete in this genome)]
(1) D-Glucose 1-phosphate => dTDP-glucose. dTTP + D-Glucose 1-phosphate <=> Diphosphate + dTDP-glucose (R02328, EC 2.7.7.24). Catalysed by glucose-1-phosphate thymidylyltransferase: rfbA (RCAP_rcc00173).
(2) dTDP-glucose => dTDP-4-oxo-6-deoxy-D-glucose. dTDP-glucose <=> dTDP-4-oxo-6-deoxy-D-glucose + H2O (R06513, EC 4.2.1.46). Catalysed by dTDP-glucose 4,6-dehydratase: rfbB (RCAP_rcc00176).
(3) dTDP-4-oxo-6-deoxy-D-glucose <=> dTDP-4-dehydro-beta-L-rhamnose (R06514, EC 5.1.3.13). Catalysed by dTDP-4-dehydrorhamnose 3,5-epimerase: rfbC (RCAP_rcc00177).
(4) dTDP-4-dehydro-beta-L-rhamnose => dTDP-L-rhamnose. dTDP-L-rhamnose + NADP+ <=> dTDP-4-dehydro-beta-L-rhamnose + NADPH + H+ (R02777, EC 1.1.1.133). Catalysed by dTDP-4-dehydrorhamnose reductase: rfbD (RCAP_rcc00174).

[Modules complete in this genome]
dTDP-L-Rha biosynthesis, Glc-1P => dTDP-L-Rha (M00793)
